External stimuli response > toxic compounds > arsenic > arsenate reductase (ACR2)
Brassica oleracea, MapMan bin assignment (PLAZA 5.0)

Identifier: 26.7.2.1
Parent bin: External stimuli response > toxic compounds > arsenic

Genes assigned to this bin (1):
- BolC3t12706H
